# O-Antigen nucleotide sugar biosynthesis - Flavobacterium soyae
KEGG pathway fsf00541
Organism: Flavobacterium soyae (Prokaryotes > Bacteria > Bacteroidota > Flavobacterium)
Derived from the reference map by orthology, which does not show that the pathway is active here.
Only part of this genome's gene assignments is listed here.
Class: Metabolism > Glycan biosynthesis and metabolism

CMP-KDO biosynthesis, ribulose-5P => CMP-KDO (module M00063, complete in this genome):
1. D-Ribulose 5-phosphate <=> D-Arabinose 5-phosphate. Reaction R01530.
2. D-Arabinose 5-phosphate => 3-Deoxy-D-manno-octulosonate 8-phosphate. 3-Deoxy-D-manno-octulosonate 8-phosphate + Orthophosphate <=> Phosphoenolpyruvate + D-Arabinose 5-phosphate + H2O (R03254, EC 2.5.1.55). Catalysed by 2-dehydro-3-deoxyphosphooctonate aldolase (KDO 8-P synthase): kdsA (AABD74_13480).
3. 3-Deoxy-D-manno-octulosonate 8-phosphate => 3-Deoxy-D-manno-octulosonate. Reaction R03350.
4. 3-Deoxy-D-manno-octulosonate => CMP-3-deoxy-D-manno-octulosonate. CTP + 3-Deoxy-D-manno-octulosonate <=> Diphosphate + CMP-3-deoxy-D-manno-octulosonate (R03351, EC 2.7.7.38). Catalysed by 3-deoxy-manno-octulosonate cytidylyltransferase (CMP-KDO synthetase): kdsB (AABD74_19200).

dTDP-L-Rha biosynthesis, Glc-1P => dTDP-L-Rha (module M00793, complete in this genome):
1. D-Glucose 1-phosphate => dTDP-glucose. Reaction R02328.
2. dTDP-glucose => dTDP-4-oxo-6-deoxy-D-glucose. Reaction R06513.
3. dTDP-4-oxo-6-deoxy-D-glucose <=> dTDP-4-dehydro-beta-L-rhamnose (R06514, EC 5.1.3.13). Catalysed by dTDP-4-dehydrorhamnose 3,5-epimerase: rfbC (AABD74_01675).
4. dTDP-4-dehydro-beta-L-rhamnose => dTDP-L-rhamnose. dTDP-L-rhamnose + NADP+ <=> dTDP-4-dehydro-beta-L-rhamnose + NADPH + H+ (R02777, EC 1.1.1.133). Catalysed by dTDP-4-dehydrorhamnose reductase: rfbD (AABD74_01670).

Further reactions:
- N-Acetyl-D-mannosamine 6-phosphate <=> N-Acetylneuraminate 9-phosphate. N-Acetylneuraminate 9-phosphate + Orthophosphate <=> N-Acetyl-D-mannosamine 6-phosphate + Phosphoenolpyruvate + H2O (R04435, EC 2.5.1.56). Catalysed by N-acetylneuraminate synthase: neuB (AABD74_01575).
- N-Acetyl-D-mannosamine => N-Acetylneuraminate. N-Acetylneuraminate + Orthophosphate <=> N-Acetyl-D-mannosamine + Phosphoenolpyruvate + H2O (R01804, EC 2.5.1.56). Catalysed by N-acetylneuraminate synthase: neuB.
- GDP-mannose => GDP-4-dehydro-6-deoxy-D-mannose. GDP-mannose <=> GDP-4-dehydro-6-deoxy-D-mannose + H2O (R00888, EC 4.2.1.47). Catalysed by GDPmannose 4,6-dehydratase: gmd (AABD74_19765).
- UDP-N-acetyl-alpha-D-glucosamine <=> UDP-N-acetyl-D-mannosamine (R00420, EC 5.1.3.14). Catalysed by UDP-N-acetylglucosamine 2-epimerase (non-hydrolysing): wecB (AABD74_01720).
- D-Mannose 1-phosphate <=> GDP-mannose. GTP + D-Mannose 1-phosphate <=> Diphosphate + GDP-mannose (R00885, EC 2.7.7.13). Catalysed by mannose-1-phosphate guanylyltransferase: AABD74_01785, AABD74_19775.

Modules complete in this genome:
- CMP-KDO biosynthesis, ribulose-5P => CMP-KDO (M00063)
- dTDP-L-Rha biosynthesis, Glc-1P => dTDP-L-Rha (M00793)
